One subsystem of EMBL GEMs Buchnera aphidicola str Bp Baizongia pistaciae, a genome-scale metabolic model of Buchnera aphidicola str Bp Baizongia pistaciae: 3 reactions and 1 gene.
The model file names no subsystems; reactions are grouped by the subsystem or pathway that their identifiers have in BiGG, VMH, KEGG or MetaCyc, so a group may be only a fragment of its pathway.

1. Alanine racemase, EC 5.1.1.1
   L-Alanine ⇌ D-Alanine  (cytosol)

2. Aspartate semialdehyde dehydrogenase  irreversible, EC 1.2.1.11
   4-Phospho-L-aspartate + H+ + Nicotinamide adenine dinucleotide phosphate - reduced → L-Aspartate 4-semialdehyde + Nicotinamide adenine dinucleotide phosphate + Phosphate  (cytosol)
   Genes: WP_011091511.1

3. L-asparaginase, EC 3.5.1.38
   L-Asparagine + H2O → L-Aspartate + Ammonium  (cytosol)

Subsystem: Alanine and Aspartate Metabolism